UMP biosynthesis via salvage pathway in Tessaracoccus oleiagri

Class: Pyrimidine metabolism. Proteins placed by automatic annotation (unreviewed entries).

Sub-pathway: UMP from uracil
Step 1 of 1: uracil phosphoribosyltransferase (EC 2.4.2.9). Genes: upp (SAMN04488242_0213, A0A1G9HCN9)
  UMP + diphosphate = 5-phospho-alpha-D-ribose 1-diphosphate + uracil [RHEA:13017]
